# Fructose and mannose metabolism - Paraconexibacter antarcticus
KEGG pathway parn00051
Organism: Paraconexibacter antarcticus (Prokaryotes > Bacteria > Actinomycetota > Paraconexibacter)
Genes are placed on KEGG's reference pathway by orthology. The organism may not use every step.
Class: Metabolism > Carbohydrate metabolism

## GDP-Man biosynthesis, Fru-6P => GDP-Man (module M01000, complete in this genome)
(1) D-Fructose 6-phosphate <=> D-Mannose 6-phosphate. D-Mannose 6-phosphate <=> D-Fructose 6-phosphate (R00772, EC 5.3.1.8). Catalysed by mannose-6-phosphate isomerase: NBH00_17750; glucose/mannose-6-phosphate isomerase: NBH00_06440.
(2) D-Mannose 6-phosphate <=> D-Mannose 1-phosphate (R01818, EC 5.4.2.8). Catalysed by phosphomannomutase: NBH00_15095.
(3) D-Mannose 1-phosphate => GDP-mannose. GTP + D-Mannose 1-phosphate <=> Diphosphate + GDP-mannose (R00885, EC 2.7.7.13). Catalysed by mannose-1-phosphate guanylyltransferase: NBH00_06435.

## GDP-L-Fuc biosynthesis, GDP-Man => GDP-L-Fuc (module M01016, complete in this genome)
(1) GDP-mannose => GDP-4-dehydro-6-deoxy-D-mannose. GDP-mannose <=> GDP-4-dehydro-6-deoxy-D-mannose + H2O (R00888, EC 4.2.1.47). Catalysed by GDPmannose 4,6-dehydratase: NBH00_02240, gmd (NBH00_02260).
(2) GDP-4-dehydro-6-deoxy-D-mannose => GDP-L-fucose. GDP-L-fucose + NADP+ <=> GDP-4-dehydro-6-deoxy-D-mannose + NADPH + H+ (R05692, EC 1.1.1.271). Catalysed by GDP-L-fucose synthase: NBH00_14760.

## Further reactions
* D-Fructose => D-Fructose 6-phosphate. ATP + D-Fructose <=> ADP + D-Fructose 6-phosphate (R00760, EC 2.7.1.4). Catalysed by fructokinase: NBH00_01045.
* D-Fructose 6-phosphate => D-Fructose 1,6-bisphosphate. ATP + D-Fructose 6-phosphate <=> ADP + D-Fructose 1,6-bisphosphate (R00756, EC 2.7.1.11). Catalysed by ATP-dependent phosphofructokinase / diphosphate-dependent phosphofructokinase: NBH00_05845.
* D-Fructose 1,6-bisphosphate => D-Fructose 6-phosphate. D-Fructose 1,6-bisphosphate + H2O <=> D-Fructose 6-phosphate + Orthophosphate (R00762, EC 3.1.3.11). Catalysed by fructose-1,6-bisphosphatase II: glpX (NBH00_09590).
* D-Fructose 6-phosphate <=> D-Fructose 1,6-bisphosphate. Diphosphate + D-Fructose 6-phosphate <=> Orthophosphate + D-Fructose 1,6-bisphosphate (R00764, EC 2.7.1.90). Catalysed by ATP-dependent phosphofructokinase / diphosphate-dependent phosphofructokinase: NBH00_05845.
* D-Fructose 1,6-bisphosphate <=> D-Glyceraldehyde 3-phosphate. D-Fructose 1,6-bisphosphate <=> Glycerone phosphate + D-Glyceraldehyde 3-phosphate (R01068, EC 4.1.2.13). Catalysed by fructose-bisphosphate aldolase, class I: NBH00_18925.
* D-Glyceraldehyde 3-phosphate <=> Glycerone phosphate (R01015, EC 5.3.1.1). Catalysed by triosephosphate isomerase (TIM): tpiA (NBH00_07130).
* D-Fructose 1-phosphate <=> Glycerone phosphate + D-Glyceraldehyde (R02568, EC 4.1.2.13). Catalysed by fructose-bisphosphate aldolase, class I: NBH00_18925.
* D-Fructose 1-phosphate => D-Fructose 1,6-bisphosphate. ATP + D-Fructose 1-phosphate <=> ADP + D-Fructose 1,6-bisphosphate (R13203, EC 2.7.1.56). Catalysed by 1-phosphofructokinase: NBH00_09105, NBH00_12405.
* D-Fructose => D-Fructose 1-phosphate. Protein N(pi)-phospho-L-histidine + D-Fructose <=> Protein histidine + D-Fructose 1-phosphate (R03232, EC 2.7.1.202). Catalysed by fructose PTS system EIIA component: NBH00_09110; fructose PTS system EIIBC or EIIC component: NBH00_09115.
* D-Allose 6-phosphate <=> D-Allulose 6-phosphate (R09030, EC 5.3.1.6). Catalysed by ribose 5-phosphate isomerase B: NBH00_15080, rpiB (NBH00_06325), NBH00_09550.

## Modules complete in this genome
* GDP-L-Fuc biosynthesis, GDP-Man => GDP-L-Fuc (M01016)
* GDP-Man biosynthesis, Fru-6P => GDP-Man (M01000)
